Organism: Micromonospora endolithica. Proteins placed by automatic annotation (unreviewed entries).

Other members. Genes: D7223_15125 (A0A3A9ZD89)

Pathway: UDP-alpha-D-xylose biosynthesis (nucleotide-sugar biosynthesis) in Micromonospora endolithica.
